One subsystem of Gemmobacter-aquarius (paromita98/RECONSTRUCTION-OF-GENOME-SCALE-METABOLIC-MODEL), a genome-scale metabolic model of Paragemmobacter aquarius: 7 reactions and 4 genes.

1. 2-dehydropantoate formaldehyde-lyase (3-methyl-2-oxobutanoate-forming), EC 2.1.2.11
   Formaldehyde + 3-Methyl-2-oxobutanoate → 2-Dehydropantoate  (cytosol)
   Genes: NZ_CP028918_1_3364057_3363248

2. 5,10-Methylenetetrahydrofolate:3-methyl-2-oxobutanoate hydroxymethyltransferase, EC 2.1.2.11
   H2O + 5-10-Methylenetetrahydrofolate + 3-Methyl-2-oxobutanoate ⇌ Tetrahydrofolate + 2-Dehydropantoate  (cytosol)
   Genes: NZ_CP028918_1_3364057_3363248

3. (R)-Pantoate:NADP+ 2-oxidoreductase, EC 1.1.1.169
   NADP + Pantoate ⇌ H+ + NADPH + 2-Dehydropantoate  (cytosol)
   Genes: NZ_CP028918_1_2756576_2757550

4. (R)-Pantoate:beta-alanine ligase (AMP-forming), EC 6.3.2.1
   ATP + beta-Alanine + Pantoate → PPi + 2 H+ + AMP + PAN  (cytosol)
   Genes: NZ_CP028918_1_3363233_3362415

5. ATP:pantothenate 4'-phosphotransferase, EC 2.7.1.33
   ATP + PAN → H+ + ADP + 4-phosphopantothenate  (cytosol)
   Genes: NZ_CP028918_1_1213358_1214122

6. ATP:pantothenate 4'-phosphotransferase, EC 2.7.1.33
   ATP + Pantetheine → H+ + ADP + Phosphopantetheine  (cytosol)
   Genes: NZ_CP028918_1_1213358_1214122

7. ATP:pantothenate 4'-phosphotransferase, EC 2.7.1.33
   ATP + N-Pantothenoylcysteine → H+ + ADP + (R)-4'-Phosphopantothenoyl-L-cysteine  (cytosol)
   Genes: NZ_CP028918_1_1213358_1214122

Subsystem: phosphopantothenate biosynthesis I